Glutathione biosynthesis in Niveomyces insectorum RCEF 264

Class: Sulfur metabolism. Proteins placed by automatic annotation (unreviewed entries).

Sub-pathway: glutathione from L-cysteine and L-glutamate
Step 2 of 2: glutathione synthase (EC 6.3.2.3). Genes: SPI_08298 (A0A167NJD1)
  gamma-L-glutamyl-L-cysteine + glycine + ATP = glutathione + ADP + phosphate + H(+) [RHEA:13557]

Not placed at a step:
Other members. Genes: SPI_00351 (A0A168A2B6)
